Protein ubiquitination in Arenaria interpres

Class: Protein modification. Proteins placed by automatic annotation (unreviewed entries).

Member: small monomeric GTPase (EC 3.6.5.2). Genes: Rab40b (AREINT_R09384, A0A7L0HMP9), Rab40c (AREINT_R07931, A0A7L0I074)
  GTP + H2O = GDP + phosphate + H(+) [RHEA:19669]
Member: non-specific serine/threonine protein kinase (EC 2.7.11.1). Genes: Dcaf1 (AREINT_R06986, A0A7L0HC89)
  L-threonyl-[protein] + ATP = O-phospho-L-threonyl-[protein] + ADP + H(+) [RHEA:46608]
  L-seryl-[protein] + ATP = O-phospho-L-seryl-[protein] + ADP + H(+) [RHEA:17989]
Other members. Genes: Ltn1_1 (AREINT_R01118, A0A7L0H6F8), Dtx3l_0 (AREINT_R12965, A0A7L0H7X2), Asb6 (AREINT_R08394, A0A7L0H923), Rnf20 (AREINT_R10783, A0A7L0H973), Spsb3 (AREINT_R08993, A0A7L0H9Q8), Ltn1_0 (AREINT_R01117, A0A7L0H9T3), Siah1 (AREINT_R05317, A0A7L0HA66), Cbll1 (AREINT_R06717, A0A7L0HA98), Socs4 (AREINT_R04014, A0A7L0HAY3), Fbxo31 (AREINT_R07552, A0A7L0HB36), Herc2 (AREINT_R13594, A0A7L0HCL2), Rnf43 (AREINT_R00454, A0A7L0HCS0), Hectd1_0 (AREINT_R02704, A0A7L0HD24), Asb11 (AREINT_R10391, A0A7L0HDL2), Dtx1 (AREINT_R09615, A0A7L0HDY7), Klhl36 (AREINT_R06390, A0A7L0HDZ8), Dtx2 (AREINT_R06017, A0A7L0HEL0), Cblb (AREINT_R09965, A0A7L0HEL1), Klhl17 (AREINT_R04592, A0A7L0HEY3), Asb7 (AREINT_R00609, A0A7L0HFX3), Hectd1_1 (AREINT_R11253, A0A7L0HG48), Asb9 (AREINT_R10388, A0A7L0HH02), Rnf138 (AREINT_R01165, A0A7L0HH87), Mylip (AREINT_R14227, A0A7L0HH97), Asb13 (AREINT_R10007, A0A7L0HI66), Asb15 (AREINT_R06318, A0A7L0HI74), Socs7 (AREINT_R12466, A0A7L0HIG2), March4 (AREINT_R06535, A0A7L0HJ25), Asb12 (AREINT_R12047, A0A7L0HJF9), Anapc2 (AREINT_R13126, A0A7L0HJV5), Siah3 (AREINT_R01996, A0A7L0HJW5), Chfr (AREINT_R07673, A0A7L0HKA0), Cul5 (AREINT_R06620, A0A7L0HKC7), Asb10 (AREINT_R03032, A0A7L0HKD9), Rnf166 (AREINT_R10166, A0A7L0HL95), Dcaf13 (AREINT_R04672, A0A7L0HLE2), Socs3 (AREINT_R13015, A0A7L0HLF5), Asb5 (AREINT_R02217, A0A7L0HLX2), Trip12 (AREINT_R08522, A0A7L0HM24), Mib2 (AREINT_R10188, A0A7L0HM68), March11 (AREINT_R06509, A0A7L0HMB0), Cbl (AREINT_R00219, A0A7L0HMR5), Mib1 (AREINT_R09999, A0A7L0HN18), Ddb1 (AREINT_R04036, A0A7L0HN46), Klhl22 (AREINT_R10274, A0A7L0HNC5), Asb1 (AREINT_R09798, A0A7L0HNP1), Ubr1 (AREINT_R02816, A0A7L0HPA6), Cish (AREINT_R10498, A0A7L0HQB0), Sh3rf1 (AREINT_R01017, A0A7L0HQC4), Neurl2 (AREINT_R03161, A0A7L0HQC6), Prpf19 (AREINT_R04310, A0A7L0HQY8), Rnf182_0 (AREINT_R03180, A0A7L0HR39), Keap1 (AREINT_R04130, A0A7L0HR99), Siah2 (AREINT_R03027, A0A7L0HRF2), Socs1_0 (AREINT_R08185, A0A7L0HRT8), Spop (AREINT_R05364, A0A7L0HRY5), Asb14 (AREINT_R02182, A0A7L0HS29), Rnf2 (AREINT_R00763, A0A7L0HS60), Nedd4 (AREINT_R13880, A0A7L0HSG2), Rbck1 (AREINT_R01379, A0A7L0HSN1), Klhl15 (AREINT_R12531, A0A7L0HT21), Fbxo5 (AREINT_R08546, A0A7L0HUI8), Uba6 (AREINT_R05314, A0A7L0HVE2), Traf6 (AREINT_R11215, A0A7L0HVL1), Socs6 (AREINT_R04172, A0A7L0HVQ3), Wsb2 (AREINT_R00908, A0A7L0HVT1), Ube4a (AREINT_R09477, A0A7L0HVW3), Dtx3l_1 (AREINT_R03132, A0A7L0HVZ6), Ube4b (AREINT_R07620, A0A7L0HW23), Asb18 (AREINT_R14187, A0A7L0HWL7), Cul1 (AREINT_R04213, A0A7L0HWM8), Fbxo45 (AREINT_R07980, A0A7L0HWV7), Socs5 (AREINT_R10293, A0A7L0HYD9), Smurf1 (AREINT_R03557, A0A7L0HYX1), Klhl25 (AREINT_R07546, A0A7L0HZ46), Ubac1 (AREINT_R03563, A0A7L0I043), Cul4b (AREINT_R04475, A0A7L0I079), Tiparp (AREINT_R08221, A0A7L0I1S2), Asb2 (AREINT_R12336, A0A7L0I2A0), Klhl3 (AREINT_R03728, A0A7L0I320), Spsb1 (AREINT_R10508, A0A7L0I564), Rnf185 (AREINT_R12332, A0A7L0I581), Mkrn1 (AREINT_R08014, A0A7L0I5N3), Wsb1 (AREINT_R13434, A0A7L0I5P6), Asb3 (AREINT_R10827, A0A7L0I5P9), Rnf182_1 (AREINT_R09435, A0A7L0I5S9), Kctd21 (AREINT_R04022, A0A7L0I672), Rnf146 (AREINT_R03625, A0A7L0I6X9), Nedd4l (AREINT_R03753, A0A7L0I723), Dtx4 (AREINT_R03587, A0A7L0I769), Fbxo25 (AREINT_R08110, A0A7L0I7C1), Cul4a (AREINT_R00819, A0A7L0I7L6), Rad18 (AREINT_R06190, A0A7L0I7W7), Tulp4 (AREINT_R07491, A0A7L0I7W8), Spsb4 (AREINT_R09346, A0A7L0I814), Ubr2 (AREINT_R02827, A0A7L0I838), Sh3rf3 (AREINT_R03878, A0A7L0I8E6), Asb4 (AREINT_R08147, A0A7L0I8Q5), Rnf114 (AREINT_R13259, A0A7L0I8Y5), Fbxo32 (AREINT_R11948, A0A7L0I925), Anapc16 (AREINT_R04291, A0A7L0I9Q1), Znrf3 (AREINT_R07843, A0A7L0I9U4), Rnf152 (AREINT_R09899, A0A7L0IA36), Klhl21 (AREINT_R09202, A0A7L0IB07), Fbxo43 (AREINT_R06893, A0A7L0IBC0), Rnf2a (AREINT_R09949, A0A7L0IBG3), Uhrf1 (AREINT_R03964, A0A7L0IBR7)
